Central Metabolism in Paraburkholderia xenovorans LB400
Subsystem of EMBL GEMs Paraburkholderia xenovorans LB400, a genome-scale metabolic model of Paraburkholderia xenovorans LB400. It holds 6 reactions and 9 genes.
The model file names no subsystems; reactions are grouped by the subsystem or pathway that their identifiers have in BiGG, VMH, KEGG or MetaCyc, so a group may be only a fragment of its pathway.

reaction | equation | compartment | EC | gene rule | PMID
Glycerol-3-phosphate dehydrogenase (FAD) | FAD + Glycerol 3-phosphate → Dihydroxyacetone phosphate + FADH2 | cytosol | 1.1.99.5 | WP_011489784.1 | -
Gamma-hydroxybutyrate dehydrogenase (NADPH) | H+ + NADPH + Succinic semialdehyde ⇌ Gamma-hydroxybutyrate + NADP+ | cytosol | 1.1.1.-, 1.1.1. | - | -
Isobutyryl-CoA mutase | Butanoyl-CoA ⇌ Isobutyryl-CoA | cytosol | 5.4.99.13 | - | -
Inositol 2-dehydrogenase | Myo-Inositol + NAD+ → H+ + NADH + 2-Inosose | cytosol | 1.1.1.18 | WP_011487094.1 or WP_011489185.1 or WP_049782231.1 | -
3-oxoacid CoA-transferase (Succinyl-CoA: acetoacetate) | Acetoacetate + Succinyl-CoA → Acetoacetyl-CoA + Succinate | cytosol | 2.8.3.5 | WP_007181110.1 or WP_011493727.1 or (WP_007181110.1 and WP_007181111.1) or (WP_007181110.1 and WP_011493727.1) or (WP_011487912.1 and WP_011493727.1) | -
Pyruvate,phosphate dikinase. | ATP + Phosphate + Pyruvate → AMP + H+ + Phosphoenolpyruvate + Diphosphate | cytosol | 2.7.9.1 | WP_011490718.1 | -